UDP-sugars interconversion

Organism: Oryza meridionalis
Source: OmeridionalisCyc enzyme list, placed on PMN pathways by enzyme name (computationally predicted pathway/genome database)

Reactions in order:
[UDP-β-L-rhamnose biosynthesis]
1. UDP-α-D-glucose => H2O + UDP-4-dehydro-6-deoxy-α-D-glucose (EC 4.2.1.76; UDP-GLUCOSE-46-DEHYDRATASE-RXN)
   enzyme: UDP-glucose 4,6-dehydratase, encoded by OMERI03G11720
2. UDP-4-dehydro-6-deoxy-α-D-glucose <=> UDP-4-dehydro-β-L-rhamnose (EC 5.1.3; RXN-18332)
   enzyme: UDP-4-dehydro-6-deoxy-alpha-D-glucose 3,5-epimerase, encoded by OMERI03G11720, OMERI02G27030
3. UDP-4-dehydro-β-L-rhamnose + NADPH + H+ => UDP-β-L-rhamnose + NADP+ (EC 1.1.1; RXN-10740)
   enzyme: UDP-4-keto-rhamnose-4-keto-reductase, encoded by OMERI03G11720, OMERI02G27030
[UDP-α-D-glucuronate biosynthesis (from UDP-glucose)]
4. UDP-α-D-glucose + H2O + 2 NAD+ => UDP-α-D-glucuronate + 2 NADH + 3 H+ (EC 1.1.1.22; UGD-RXN)
   enzyme: UDP-glucose 6-dehydrogenase, encoded by OMERI03G19850, OMERI03G23370, OMERI03G31860
[UDP-α-D-xylose biosynthesis]
5. UDP-α-D-glucuronate + H+ => UDP-α-D-xylose + CO2 (EC 4.1.1.35; UDP-GLUCURONATE-DECARBOXYLASE-RXN)
   enzyme: UDP-xylose synthase, encoded by OMERI03G11710, OMERI03G11920, OMERI07G22690, OMERI04G06560, OMERI01G33610, OMERI01G42090, OMERI02G35840, OMERI05G12000
[UDP-D-apiose biosynthesis (from UDP-D-glucuronate)]
6. H+ + UDP-α-D-glucuronate => UDP-D-apiose + CO2 (EC 4.1.1; RXN-7770)
[UDP-α-D-galacturonate biosynthesis I (from UDP-D-glucuronate)]
7. UDP-α-D-glucuronate => UDP-α-D-galacturonate (EC 5.1.3.6; UDP-GLUCURONATE-4-EPIMERASE-RXN)
   enzyme: UDP-glucuronate 4-epimerase, encoded by OMERI06G06710, OMERI03G09890, OMERI07G04730, OMERI02G33370, OMERI02G01550
[UDP-β-L-arabinose biosynthesis I (from UDP-α-D-xylose)]
8. UDP-α-D-xylose <=> UDP-β-L-arabinopyranose (EC 5.1.3.5; UDP-ARABINOSE-4-EPIMERASE-RXN)
   enzyme: UDP-xylose 4-epimerase, encoded by OMERI08G01980, OMERI01G11980, OMERI04G21100

Genes (21): OMERI03G11720, OMERI02G27030, OMERI03G19850, OMERI03G23370, OMERI03G31860, OMERI03G11710, OMERI03G11920, OMERI07G22690, OMERI04G06560, OMERI01G33610, OMERI01G42090, OMERI02G35840, OMERI05G12000, OMERI06G06710, OMERI03G09890, OMERI07G04730, OMERI02G33370, OMERI02G01550, OMERI08G01980, OMERI01G11980, OMERI04G21100

Identifier: PWY-5114
Pathway class: Metabolite Interconversion; UDP-sugar Biosynthesis
Sub-pathways: UDP-α-D-galacturonate biosynthesis I (from UDP-D-glucuronate); UDP-α-D-xylose biosynthesis; UDP-β-L-arabinose biosynthesis I (from UDP-α-D-xylose); UDP-β-L-rhamnose biosynthesis
Linked pathways: UDP-α-D-galacturonate -> UDP-α-D-galacturonate biosynthesis II (from D-galacturonate); UDP-β-L-arabinopyranose -> UDP-β-L-arabinose biosynthesis II (from β-L-arabinose)
Evidence in the reference record: computational

Summary (from the reference record of this pathway):
This super-pathway shows the interconnectivity of UDP-sugars in plants. For additional details on the various sugars, see the individual subpathways.
